# Amino acid metabolism > amino acid degradation > arginine > cyanase (CYN)

Organism: Cucumis sativus
Source: MapMan bin assignment (MapMan store resource 536)

Genes assigned to this bin (1):
- csav3_3g011860

Identifier: 4.6.1.4
Parent bin: Amino acid metabolism > amino acid degradation > arginine
